Organism: Chara braunii
Source: MapMan bin assignment (PLAZA 5.0)

Genes assigned to this bin (2):
- CBR_g10864
- CBR_g24327

MapMan bin: Photosynthesis > carbon dioxide-bicarbonate interconversion > beta-type carbonic anhydrase
Identifier: 1.5.2
Parent bin: Photosynthesis > carbon dioxide-bicarbonate interconversion
